(R)-mevalonate degradation in Streptococcus equi subsp. equi 4047

Class: Metabolic intermediate metabolism. Proteins placed by automatic annotation (unreviewed entries).

Sub-pathway: (S)-3-hydroxy-3-methylglutaryl-CoA from (R)-mevalonate
Step 1 of 1: hydroxymethylglutaryl-CoA reductase (EC 1.1.1.88). Genes: SEQ_1108 (C0M9R2)
  (R)-mevalonate + 2 NAD(+) + CoA = (3S)-3-hydroxy-3-methylglutaryl-CoA + 2 NADH + 2 H(+) [RHEA:14833]
